A KEGG organism pathway
Organism: Pseudomonadaceae bacterium T75 (Prokaryotes > Bacteria > other Gammaproteobacteria > unclassified Pseudomonadaceae)
Derived from the reference map by orthology, which does not show that the pathway is active here.

## Interactions and regulation (reference wiring, genes placed by orthology)
* C18G peptide activates OS670_01790 [phoQ].
* OS670_01790 [phoQ] activates OS670_01795 [phoP].
* OS670_05010 [cpxR] induces expression of OS670_16665 [amiABC], OS670_04190 [ldtA_B_C_E], OS670_07600 [degP], OS670_14140 [dsbA] and OS670_07125 [PPIA].
* OS670_10890 [acrA] binds OS670_10885 [acrB].
* The complex of OS670_10890 [acrA] + OS670_10885 [acrB] binds OS670_10380 [tolC].
* lpxA activates KDO2-lipid A.

## Genes
* OS670_01790: ATP-binding protein [K07637; EC 2.7.13.3]
* OS670_01795: response regulator [K07660]
* OS670_05010: response regulator transcription factor [K07662]
* OS670_16665: N-acetylmuramoyl-L-alanine amidase [K01448; EC 3.5.1.28]
* OS670_04190: L,D-transpeptidase family protein [K19236]
* OS670_07600: DegQ family serine endoprotease [K04771; EC 3.4.21.107]
* OS670_14140: thiol:disulfide interchange protein DsbA/DsbL [K03673; EC 1.8.4.15]
* OS670_07125: peptidylprolyl isomerase [K03767; EC 5.2.1.8]
* OS670_10890: efflux RND transporter periplasmic adaptor subunit [K03585]
* OS670_10885: efflux RND transporter permease subunit [K18138]
* OS670_10380: TolC family outer membrane protein [K12340]
* lpxA (OS670_18600): acyl-ACP--UDP-N-acetylglucosamine O-acyltransferase [K00677; EC 2.3.1.129]

The pathway described above: Cationic antimicrobial peptide (CAMP) resistance - Pseudomonadaceae bacterium T75
KEGG pathway pbau01503
Class: Human Diseases > Drug resistance: antimicrobial
